SRR22360834_bin.10 (ParkinsonLab/Chicken_microbiome): NAD salvage pathway II (PNC IV cycle)
Organism: Candidatus Heritagella intestinalis
3 reactions and 2 genes.

reaction | equation | compartment | EC | gene rule | PMID
NAD+ phosphohydrolase | H2O + NAD => 2 H+ + AMP + Nicotinamide ribonucleotide | cytosol | 3.6.1.23, 3.6.1.9, 3.6.1.19 | k141_63252_1862_2617 | -
Nicotinamide-D-ribonucleotide amidohydrolase | H2O + Nicotinamide ribonucleotide => NH3 + Nicotinate ribonucleotide | cytosol | 3.5.1.42 | k141_42416_4694_3462 | -
Deamino-NAD+ nucleotidohydrolase | H2O + Deamido-NAD => 2 H+ + AMP + Nicotinate ribonucleotide | cytosol | 3.6.1.23, 3.6.1.9, 3.6.1.19 | k141_63252_1862_2617 | -

Genes: k141_63252_1862_2617, k141_42416_4694_3462